A KEGG organism pathway
Organism: Amygdalobacter indicium (Prokaryotes > Bacteria > Clostridia > Amygdalobacter)
Projected from a reference pathway through KEGG orthologs, so not all of it need apply to this organism.
Only part of this genome's gene assignments is listed here.

Reactions
* 2-Phosphoglycolate => Glycolate. 2-Phosphoglycolate + H2O <=> Glycolate + Orthophosphate (R01334, EC 3.1.3.18). Catalysed by phosphoglycolate phosphatase: PYS61_03045.
* Glycine => L-Serine. 5,10-Methylenetetrahydrofolate + Glycine + H2O <=> Tetrahydrofolate + L-Serine (R00945, EC 2.1.2.1). Catalysed by glycine hydroxymethyltransferase: PYS61_02840.
* L-Glutamate => L-Glutamine. ATP + L-Glutamate + Ammonia <=> ADP + Orthophosphate + L-Glutamine (R00253, EC 6.3.1.2). Catalysed by glutamine synthetase: glnA (PYS61_06155).
* D-Glycerate => 2-Phospho-D-glycerate. D-Glycerate + ATP <=> 2-Phospho-D-glycerate + ADP (R08572, EC 2.7.1.165). Catalysed by glycerate 2-kinase: PYS61_00720.
* 4-Hydroxy-2-oxoglutarate <=> Pyruvate + Glyoxylate (R00470, EC 4.1.3.42). Catalysed by 2-dehydro-3-deoxyphosphogluconate aldolase / (4S)-4-hydroxy-2-oxoglutarate aldolase: eda (PYS61_00975).
* Ethylene glycol <=> Glycolaldehyde. Ethylene glycol + NAD+ <=> Glycolaldehyde + NADH + H+ (R01781, EC 1.1.1.77). Catalysed by lactaldehyde reductase: fucO (PYS61_04110).

This pathway is Glyoxylate and dicarboxylate metabolism - Amygdalobacter indicium.
KEGG pathway aim00630
Class: Metabolism > Carbohydrate metabolism
